Organism: Musicola paradisiaca Ech703. Proteins placed by automatic annotation (unreviewed entries).

Sub-pathway: D-alanine from L-alanine
Step 1 of 1: alanine racemase (EC 5.1.1.1). Genes: Dd703_0740 (C6CA76)
  L-alanine = D-alanine [RHEA:20249]

Pathway: D-alanine biosynthesis (amino-acid biosynthesis) in Musicola paradisiaca Ech703.
